Polypeptide chain elongation in Nocardioides ganghwensis

Class: Protein biosynthesis. Proteins placed by automatic annotation (unreviewed entries).

Other members. Genes: efp (EUA07_07900, A0A4Q2SDH2)
